Organism: Citrus clementina
Source: MapMan bin assignment (PLAZA 5.0)

De novo biosynthesis (11):
- LOC18053483 (dihydroorotase, mitochondrial)
- Ciclev10006484m.g
- LOC18043916 (dihydroorotate dehydrogenase (quinone), mitochondrial)
- LOC18033689 (carbamoyl-phosphate synthase large chain, chloroplastic)
- LOC18036958 (aspartate carbamoyltransferase 2, chloroplastic)
- LOC18040260 (uridine 5'-monophosphate synthase)
- LOC18033018 (uridine 5'-monophosphate synthase)
- LOC18050369 (CTP synthase)
- LOC18031357 (CTP synthase)
- LOC18044069 (CTP synthase)
- LOC18037204 (carbamoyl-phosphate synthase small chain, chloroplastic)

Salvage pathway (4):
- LOC18038942 (uracil phosphoribosyltransferase)
- LOC18051213 (uridine kinase-like protein 5)
- LOC18052625 (uridine kinase-like protein 1, chloroplastic)
- LOC18054366 (uridine kinase-like protein 3)

Phosphotransfers (3):
LOC18047216 LOC18038835 LOC18032795

Catabolism (12):
- LOC18050805 (dihydropyrimidinase)
- Ciclev10003801m.g
- Ciclev10029888m.g
- LOC18051916 (uncharacterized LOC18051916)
- LOC18050541 (pseudouridine-5'-phosphate glycosidase)
- LOC18055537 (cytidine deaminase 1)
- Ciclev10013569m.g
- LOC18038578 (alanine--glyoxylate aminotransferase 2 homolog 3, mitochondrial)
- LOC18048839 (dihydropyrimidine dehydrogenase (NADP(+)), chloroplastic)
- LOC18034758 (beta-ureidopropionase)
- LOC18037425 (alanine--glyoxylate aminotransferase 2 homolog 1, mitochondrial)
- LOC18052275 (7-methylguanosine phosphate-specific 5'-nucleotidase A)

MapMan bin: Nucleotide metabolism > pyrimidines
Identifier: 6.2
Parent bin: Nucleotide metabolism
Child terms with annotated genes: Nucleotide metabolism > pyrimidines > de novo biosynthesis (11); Nucleotide metabolism > pyrimidines > salvage pathway (4); Nucleotide metabolism > pyrimidines > phosphotransfers (3); Nucleotide metabolism > pyrimidines > catabolism (12)
